# Cysteine and methionine metabolism - Deinococcus aetherius
KEGG pathway dah00270
Organism: Deinococcus aetherius (Prokaryotes > Bacteria > Deinococcota > Deinococcus)
Projected from a reference pathway through KEGG orthologs, so not all of it need apply to this organism.
Class: Metabolism > Amino acid metabolism

Cysteine and methionine are sulfur-containing amino acids. Cysteine is synthesized from serine through different pathways in different organism groups. In bacteria and plants, cysteine is converted from serine (via acetylserine) by transfer of hydrogen sulfide. In animals, methionine-derived homocysteine is used as sulfur source and its condensation product with serine (cystathionine) is converted to cysteine. Cysteine is metabolized to pyruvate in multiple routes. Methionine is an essential amino acid, which animals cannot synthesize. In bacteria and plants, methionine is synthesized from aspartate. S-Adenosylmethionine (SAM), synthesized from methionine and ATP, is a methyl group donor in many important transfer reactions including DNA methylation for regulation of gene expression. SAM may also be used to regenerate methionine in the methionine salvage pathway.

[Methionine biosynthesis, aspartate => homoserine => methionine (module M00017, partly present)]
Step 1: L-Aspartate => 4-Phospho-L-aspartate. ATP + L-Aspartate <=> ADP + 4-Phospho-L-aspartate (R00480, EC 2.7.2.4). Catalysed by aspartate kinase: DAETH_15710.
Step 2: 4-Phospho-L-aspartate => L-Aspartate 4-semialdehyde. L-Aspartate 4-semialdehyde + Orthophosphate + NADP+ <=> 4-Phospho-L-aspartate + NADPH + H+ (R02291, EC 1.2.1.11). Catalysed by aspartate-semialdehyde dehydrogenase: asd (DAETH_29420), DAETH_44690.
Step 3: L-Aspartate 4-semialdehyde <=> L-Homoserine. L-Homoserine + NAD+ <=> L-Aspartate 4-semialdehyde + NADH + H+ (R01773, EC 1.1.1.3). Catalysed by homoserine dehydrogenase: DAETH_23780. Alternatively: L-Homoserine + NADP+ <=> L-Aspartate 4-semialdehyde + NADPH + H+ (R01775, EC 1.1.1.3). Catalysed by homoserine dehydrogenase: DAETH_23780.
Step 4: L-Homoserine <=> O-Succinyl-L-homoserine. Succinyl-CoA + L-Homoserine <=> CoA + O-Succinyl-L-homoserine (R01777, EC 2.3.1.46). Catalysed by homoserine O-acetyltransferase/O-succinyltransferase: metX (DAETH_11000), DAETH_36420.
Step 5: O-Succinyl-L-homoserine => L-Cystathionine. Reaction R03260. No gene is listed for this step.
Step 6: From the product of step 3: L-Homoserine => O-Phospho-L-homoserine. ATP + L-Homoserine <=> ADP + O-Phospho-L-homoserine (R01771, EC 2.7.1.39). Catalysed by homoserine kinase: thrB (DAETH_00750).
Step 7: O-Phospho-L-homoserine => L-Cystathionine. Reaction R13363. No gene is listed for this step.
Step 8: L-Cystathionine => L-Homocysteine. L-Cystathionine + H2O <=> L-Homocysteine + Ammonia + Pyruvate (R01286, EC 4.4.1.13). Catalysed by cysteine-S-conjugate beta-lyase: DAETH_19520.
Step 9: L-Homocysteine => L-Methionine. 5-Methyltetrahydrofolate + L-Homocysteine <=> Tetrahydrofolate + L-Methionine (R00946, EC 2.1.1.13). Catalysed by 5-methyltetrahydrofolate--homocysteine methyltransferase: metH (DAETH_12620).

[Cysteine biosynthesis, methionine => cysteine (module M00609, partly present)]
Step 1: L-Methionine => S-Adenosyl-L-methionine. Orthophosphate + Diphosphate + S-Adenosyl-L-methionine <=> ATP + L-Methionine + H2O (R00177, EC 2.5.1.6). Catalysed by S-adenosylmethionine synthetase: metK (DAETH_26130).
Step 2: S-Adenosyl-L-methionine => S-Adenosyl-L-homocysteine. Reaction R10404. No gene is listed for this step.
Step 3: S-Adenosyl-L-homocysteine => S-Ribosyl-L-homocysteine. S-Adenosyl-L-homocysteine + H2O <=> S-Ribosyl-L-homocysteine + Adenine (R00194, EC 3.2.2.9). Catalysed by adenosylhomocysteine nucleosidase: DAETH_19560.
Step 4: S-Ribosyl-L-homocysteine => L-Homocysteine. S-Ribosyl-L-homocysteine <=> (S)-4,5-Dihydroxypentane-2,3-dione + L-Homocysteine (R01291, EC 4.4.1.21). Catalysed by S-ribosylhomocysteine lyase: luxS (DAETH_00800).
Step 5: L-Homocysteine => L-Cystathionine. Reaction R10305. No gene is listed for this step.
Step 6: L-Cystathionine <=> L-Cysteine. Reaction R01001. No gene is listed for this step.

[Further reactions]
5'-Methylthioadenosine => 5-Methylthio-D-ribose. 5'-Methylthioadenosine + H2O <=> Adenine + 5-Methylthio-D-ribose (R01401, EC 3.2.2.9). Catalysed by adenosylhomocysteine nucleosidase: DAETH_19560.
5'-Methylthioadenosine => S-Methyl-5-thio-D-ribose 1-phosphate. 5'-Methylthioadenosine + Orthophosphate <=> Adenine + S-Methyl-5-thio-D-ribose 1-phosphate (R01402, EC 2.4.2.28). Catalysed by purine-nucleoside/S-methyl-5'-thioadenosine phosphorylase / adenosine deaminase: DAETH_01860.
O-Acetyl-L-serine + Hydrogen sulfide => L-Cysteine. O-Acetyl-L-serine + Hydrogen sulfide <=> L-Cysteine + Acetate (R00897, EC 2.5.1.47). Catalysed by cysteine synthase: DAETH_06890.
Methanethiol => L-Methionine. O-Acetyl-L-homoserine + Methanethiol <=> L-Methionine + Acetate (R00651, EC 2.5.1.49). Catalysed by O-acetylhomoserine (thiol)-lyase: DAETH_06350.
L-Homoserine => O-Acetyl-L-homoserine. Acetyl-CoA + L-Homoserine <=> CoA + O-Acetyl-L-homoserine (R01776, EC 2.3.1.31). Catalysed by homoserine O-acetyltransferase/O-succinyltransferase: metX, DAETH_36420.
O-Acetyl-L-homoserine => L-Homocysteine. O-Acetyl-L-homoserine + Hydrogen sulfide <=> L-Homocysteine + Acetate (R01287, EC 2.5.1.49). Catalysed by O-acetylhomoserine (thiol)-lyase: DAETH_06350.
O-Acetyl-L-homoserine => L-Homocysteine. O-Acetyl-L-homoserine + Thiosulfate + Thioredoxin + H+ <=> L-Homocysteine + Sulfite + Thioredoxin disulfide + Acetate (R02026). Catalysed by O-acetylhomoserine (thiol)-lyase: DAETH_06350.
2-Oxobutanoate <=> (S)-2-Aminobutanoate. (S)-2-Aminobutanoate + 2-Oxoglutarate <=> 2-Oxobutanoate + L-Glutamate (R10991, EC 2.6.1.42). Catalysed by branched-chain amino acid aminotransferase: DAETH_42000.
L-Cysteine <=> Pyruvate. L-Cysteine + H2O <=> Hydrogen sulfide + Pyruvate + Ammonia (R00782, EC 4.4.1.13). Catalysed by cysteine-S-conjugate beta-lyase: DAETH_19520.
3-Sulfino-L-alanine => 3-Sulfinylpyruvate. 3-Sulfino-L-alanine + 2-Oxoglutarate <=> 3-Sulfinylpyruvate + L-Glutamate (R02619, EC 2.6.1.1). Catalysed by aspartate aminotransferase: DAETH_07230.
Mercaptopyruvate => 3-Mercaptolactate. 3-Mercaptolactate + NAD+ <=> Mercaptopyruvate + NADH + H+ (R03104, EC 1.1.1.27). Catalysed by L-lactate dehydrogenase: ldh (DAETH_02620).
Mercaptopyruvate => Pyruvate. Mercaptopyruvate + Thioredoxin <=> Hydrogen sulfide + Pyruvate + Thioredoxin disulfide (R03105, EC 2.8.1.2). Catalysed by thiosulfate/3-mercaptopyruvate sulfurtransferase: DAETH_02670, DAETH_03020.
L-Cysteine <=> Mercaptopyruvate. L-Cysteine + 2-Oxoglutarate <=> Mercaptopyruvate + Glutamate (R00896, EC 2.6.1.1). Catalysed by aspartate aminotransferase: DAETH_07230.
L-Cysteate <=> 3-Sulfopyruvate. L-Cysteate + 2-Oxoglutarate <=> 3-Sulfopyruvate + L-Glutamate (R02433, EC 2.6.1.1). Catalysed by aspartate aminotransferase: DAETH_07230.
L-Cysteine <=> D-Cysteine (R00903, EC 5.1.1.10). Catalysed by amino-acid racemase: DAETH_08010, DAETH_24240.
L-Cystine => Thiocysteine. L-Cystine + H2O <=> Pyruvate + Ammonia + Thiocysteine (R02408, EC 4.4.1.13). Catalysed by cysteine-S-conjugate beta-lyase: DAETH_19520.
L-Serine => Dehydroalanine. L-Serine <=> Dehydroalanine + H2O (R00590, EC 4.3.1.17). Catalysed by L-serine dehydratase: DAETH_07640, DAETH_07650.
3-Phosphonooxypyruvate <=> 3-Phospho-D-glycerate. 3-Phospho-D-glycerate + NAD+ <=> 3-Phosphonooxypyruvate + NADH + H+ (R01513, EC 1.1.1.95). Catalysed by D-3-phosphoglycerate dehydrogenase / 2-oxoglutarate reductase: DAETH_19980.
O-Phospho-L-serine => L-Cysteine. O-Phospho-L-serine + Hydrogen sulfide <=> L-Cysteine + Orthophosphate (R07274, EC 2.5.1.47). Catalysed by cysteine synthase: DAETH_06890.
(2R)-3-Sulfolactate <=> 3-Sulfopyruvate. (2R)-3-Sulfolactate + NAD+ <=> 3-Sulfopyruvate + NADH + H+ (R07136, EC 1.1.1.37). Catalysed by malate dehydrogenase: mdh (DAETH_05500).

[Compounds on the reference map, across all species]
S-Adenosyl-L-methionine; S-Adenosyl-L-homocysteine; Pyruvate; L-Alanine; L-Aspartate; Glutathione; Sulfate; L-Serine; L-Methionine; Sulfite; L-Cysteine; 2-Oxobutanoate; L-Homocysteine; 5'-Methylthioadenosine; 3-Phospho-D-glycerate; L-Homoserine; Hydrogen sulfide; Methanethiol; L-Aspartate 4-semialdehyde; L-Cystine; L-Cysteate; 3-Sulfino-L-alanine; D-Cysteine; Mercaptopyruvate; O-Acetyl-L-serine; O-Phospho-L-serine; O-Acetyl-L-homoserine; O-Succinyl-L-homoserine; S-Adenosylmethioninamine; 4-Methylthio-2-oxobutanoic acid; 1-Aminocyclopropane-1-carboxylate; L-Homocystine; Thiocysteine; Dehydroalanine; L-Cystathionine; (S)-2-Aminobutanoate; L-Methionine S-oxide; 4-Phospho-L-aspartate; 5-Methylthio-D-ribose; N-Formylmethionine; 3-Phosphonooxypyruvate; S-Inosyl-L-homocysteine; S-Ribosyl-L-homocysteine; S-Methyl-5-thio-D-ribose 1-phosphate; S-Methyl-5-thio-D-ribulose 1-phosphate; Nicotianamine; Aminoacyl-L-methionine; S-Glutathionyl-L-cysteine; 3-Sulfinylpyruvate; 3-Sulfopyruvate; 3-Mercaptolactate; S-Sulfo-L-cysteine; Ethylene; 3-(Methylthio)propanoate; Sulfur dioxide; 1-Deoxy-D-xylulose 5-phosphate; HSO3-; (S)-3-Sulfolactate; (2R)-3-Sulfolactate; 1,2-Dihydroxy-5-(methylthio)pent-1-en-3-one; 2,3-Diketo-5-methylthiopentyl-1-phosphate; 2-Hydroxy-3-keto-5-methylthiopentenyl-1-phosphate; N-Acyl-L-homoserine lactone; 5'-S-Methyl-5'-thioinosine; gamma-L-Glutamyl-L-2-aminobutyrate; Ophthalmate; S-Methyl-1-thio-D-xylulose 5-phosphate

[Related pathways]
Glycolysis / Gluconeogenesis; Alanine, aspartate and glutamate metabolism; Glycine, serine and threonine metabolism; Valine, leucine and isoleucine biosynthesis; Taurine and hypotaurine metabolism; Glutathione metabolism; Pyruvate metabolism; Propanoate metabolism; Pantothenate and CoA biosynthesis; Terpenoid backbone biosynthesis; Sulfur metabolism
